IFNA5
Organism: Canis lupus familiaris

Receptors in cell-cell communication lists:
IFNAR1: listed by ConnectomeDB2025; inferred from the human pair; PMID 21856167
IFNAR2: listed by ConnectomeDB2025; inferred from the human pair; PMID 21856167